Fatty acid beta-oxidation in Actinotalea ferrariae CF5-4

Class: Lipid metabolism. Proteins placed by automatic annotation (unreviewed entries).

Member: 3-hydroxyacyl-CoA dehydrogenase (EC 1.1.1.35). Genes: N866_03065 (A0A021VPF5)
  a (3S)-3-hydroxyacyl-CoA + NAD(+) = a 3-oxoacyl-CoA + NADH + H(+) [RHEA:22432]
